Psychrobacter_glaciei_A27_bc71_testmultiplegenomes (TheMEMOLab/SalmonMicrobialGenomeAtlas_SMGA): Glyoxylate and dicarboxylate metabolism
Organism: Psychrobacter glaciei
5 reactions and 13 genes.

reaction | equation | compartment | EC | gene rule | PMID
FDH: Formate Dehydrogenase | Formate + NAD+ => CO2 + NADH | cytosol | 1.2.1.2 | Psychrobacter_glaciei_A27_bc71__testmultiplegenomes.RAST.CDS.2261 | -
GLFRDO: glu-L[c]:ferredoxin oxidoreductase (transaminating) | Oxidized ferredoxin + 2 L-glutamate <=> 2-Oxoglutarate + Reduced ferredoxin + L-glutamine | cytosol | - | Psychrobacter_glaciei_A27_bc71__testmultiplegenomes.RAST.CDS.1297 | -
GLXS: Glyoxylate synthase, reversible | CoA + H+ + L-malate <=> Acetyl-CoA + glyoxylate + H2O | cytosol | - | Psychrobacter_glaciei_A27_bc71__testmultiplegenomes.RAST.CDS.2468 or Psychrobacter_glaciei_A27_bc71__testmultiplegenomes.RAST.CDS.2467 | -
GLXO1: Glyoxylate Oxidase | glyoxylate + H2O + NAD+ => 2 H+ + NADH + oxalate(2-) | cytosol | - | Psychrobacter_glaciei_A27_bc71__testmultiplegenomes.RAST.CDS.2423 or Psychrobacter_glaciei_A27_bc71__testmultiplegenomes.RAST.CDS.1433 or Psychrobacter_glaciei_A27_bc71__testmultiplegenomes.RAST.CDS.1434 or Psychrobacter_glaciei_A27_bc71__testmultiplegenomes.RAST.CDS.1397 or Psychrobacter_glaciei_A27_bc71__testmultiplegenomes.RAST.CDS.1977 or Psychrobacter_glaciei_A27_bc71__testmultiplegenomes.RAST.CDS.1577 | -
PGLYCP: Phosphoglycolate Phosphatase | 2-phosphonatoglycolate(3-) + H2O => glycolate + phosphate | cytosol | 3.1.3.18 | Psychrobacter_glaciei_A27_bc71__testmultiplegenomes.RAST.CDS.114 or Psychrobacter_glaciei_A27_bc71__testmultiplegenomes.RAST.CDS.339 or Psychrobacter_glaciei_A27_bc71__testmultiplegenomes.RAST.CDS.339 or Psychrobacter_glaciei_A27_bc71__testmultiplegenomes.RAST.CDS.547 | -

Genes: Psychrobacter_glaciei_A27_bc71__testmultiplegenomes.RAST.CDS.2261, Psychrobacter_glaciei_A27_bc71__testmultiplegenomes.RAST.CDS.1297, Psychrobacter_glaciei_A27_bc71__testmultiplegenomes.RAST.CDS.2423, Psychrobacter_glaciei_A27_bc71__testmultiplegenomes.RAST.CDS.1433, Psychrobacter_glaciei_A27_bc71__testmultiplegenomes.RAST.CDS.1434, Psychrobacter_glaciei_A27_bc71__testmultiplegenomes.RAST.CDS.1397, Psychrobacter_glaciei_A27_bc71__testmultiplegenomes.RAST.CDS.1977, Psychrobacter_glaciei_A27_bc71__testmultiplegenomes.RAST.CDS.1577, Psychrobacter_glaciei_A27_bc71__testmultiplegenomes.RAST.CDS.2468, Psychrobacter_glaciei_A27_bc71__testmultiplegenomes.RAST.CDS.2467, Psychrobacter_glaciei_A27_bc71__testmultiplegenomes.RAST.CDS.114, Psychrobacter_glaciei_A27_bc71__testmultiplegenomes.RAST.CDS.339, Psychrobacter_glaciei_A27_bc71__testmultiplegenomes.RAST.CDS.547